Gut microbiome atlas model msp_0454: Aminoacyl-tRNA biosynthesis
Organism: unclassified Clostridium (metagenomic species pangenome msp_0454)
18 reactions.
The model file names no subsystems; reactions are grouped by the subsystem or pathway that their identifiers have in BiGG, VMH, KEGG or MetaCyc, so a group may be only a fragment of its pathway.

1. L-Tyrosine:tRNA(Tyr) ligase (AMP-forming), EC 6.1.1.1
   ATP + H+ + L-Tyrosine + tRNA(Tyr) → PPi + AMP + L-Tyrosyl-tRNA(Tyr)  (cytosol)

2. L-Alanine:tRNA(Ala) ligase (AMP-forming), EC 6.1.1.7
   ATP + L-Alanine + H+ + tRNA(Ala) → PPi + AMP + L-Alanyl-tRNA  (cytosol)

3. L-Arginine:tRNA(Arg) ligase (AMP-forming), EC 6.1.1.19
   ATP + L-Arginine + H+ + tRNA(Arg) → PPi + AMP + L-Arginyl-tRNA  (cytosol)

4. L-Asparagine:tRNA(Asn) ligase (AMP-forming), EC 6.1.1.22
   ATP + H+ + L-Asparagine + tRNA(Asn) → PPi + AMP + Asn-tRNA(Asn)  (cytosol)

5. L-Cysteine:tRNA(Cys) ligase (AMP-forming), EC 6.1.1.16
   ATP + H+ + L-Cysteine + tRNA(Cys) → PPi + AMP + L-Cysteinyl-tRNA(Cys)  (cytosol)

6. L-Glutamine:tRNA(Gln) ligase (AMP-forming), EC 6.1.1.18
   ATP + L-Glutamine + H+ + tRNA(Gln) → PPi + AMP + Gln-tRNA(Gln)  (cytosol)

7. Glycine:tRNA(Gly) ligase (AMP-forming), EC 6.1.1.14
   ATP + Glycine + H+ + tRNA(Gly) → PPi + AMP + Glycyl-tRNA(Gly)  (cytosol)

8. L-Histidine:tRNA(His) ligase (AMP-forming), EC 6.1.1.21
   ATP + H+ + L-Histidine + tRNA(His) → PPi + AMP + L-Histidyl-tRNA(His)  (cytosol)

9. L-Isoleucine:tRNA(Ile) ligase (AMP-forming), EC 6.1.1.5
   ATP + H+ + L-Isoleucine + tRNA(Ile) → PPi + AMP + L-Isoleucyl-tRNA(Ile)  (cytosol)

10. L-Leucine:tRNA(Leu) ligase (AMP-forming), EC 6.1.1.4
   ATP + H+ + L-Leucine + tRNA(Leu) → PPi + AMP + L-Leucyl-tRNA  (cytosol)

11. L-Methionine:tRNAMet ligase (AMP-forming), EC 6.1.1.10
   ATP + L-Methionine + H+ + tRNA(Met) → PPi + AMP + L-Methionyl-tRNA  (cytosol)

12. L-Phenylalanine:tRNA(Ala) ligase (AMP-forming), EC 6.1.1.20
   ATP + L-Phenylalanine + H+ + tRNA(Phe) → PPi + AMP + L-Phenylalanyl-tRNA(Phe)  (cytosol)

13. L-Proline:tRNA(Pro) ligase (AMP-forming), EC 6.1.1.15
   ATP + H+ + L-Proline + tRNA(Pro) → PPi + AMP + L-Prolyl-tRNA(Pro)  (cytosol)

14. L-Serine:tRNA(Ser) ligase (AMP-forming), EC 6.1.1.11
   ATP + L-Serine + tRNA(Ser) → PPi + AMP + L-Seryl-tRNA(Ser)  (cytosol)

15. L-Threonine:tRNA(Thr) ligase (AMP-forming), EC 6.1.1.3
   ATP + L-Threonine + tRNA(Thr) → PPi + AMP + L-Threonyl-tRNA(Thr)  (cytosol)

16. L-Tryptophan -tRNA(Trp) ligase (AMP-forming), EC 6.1.1.2
   ATP + L-Tryptophan + H+ + tRNA(Trp) → PPi + AMP + L-Tryptophanyl-tRNA(Trp)  (cytosol)

17. L-Valine:tRNAVal ligase (AMP-forming), EC 6.1.1.9
   ATP + H+ + L-Valine + tRNA(Val) → PPi + AMP + L-Valyl-tRNA(Val)  (cytosol)

18. L-Aspartate:tRNA(Asp) ligase (AMP-forming), EC 6.1.1.12, 6.1.1.23
   ATP + L-Aspartate + H+ + tRNA(Asp) → PPi + AMP + L-Aspartyl-tRNA(Asp)  (cytosol)